A KEGG organism pathway
Organism: Candidatus Brocadia sp. Ega_18-Q3-R5-49_MAXAC.112v2 (Prokaryotes > Bacteria > Planctomycetota > Brocadia)
Projected from a reference pathway through KEGG orthologs, so not all of it need apply to this organism.

Interactions and regulation (reference wiring, genes placed by orthology)
- Nitrogen is linked to IPI25_12275 [ptsN] (relation type not given).

Genes
- ptsP (IPI25_12270): phosphoenolpyruvate--protein phosphotransferase [K08483; EC 2.7.3.9]
- IPI25_12275: PTS sugar transporter subunit IIA [K02806; EC 2.7.1.-]

This pathway is Phosphotransferase system (PTS) - Candidatus Brocadia sp. Ega_18-Q3-R5-49_MAXAC.112v2.
KEGG pathway broc02060
Class: Environmental Information Processing > Membrane transport
